Oxidative phosphorylation in Streptomyces colonosanans

Class: Energy metabolism. Proteins placed by automatic annotation (unreviewed entries).

Member: cytochrome-c oxidase (EC 7.1.1.9). Genes: BIV24_13125 (A0A1S2PFY3), BIV24_07165 (A0A1S2PTF6), BIV24_01840 (A0A1S2Q5L5)
  4 Fe(II)-[cytochrome c] + O2 + 8 H(+)(in) = 4 Fe(III)-[cytochrome c] + 2 H2O + 4 H(+)(out) [RHEA:11436]
